L-valine biosynthesis in Penicillium digitatum PHI26

Class: Amino-acid biosynthesis. Proteins placed by automatic annotation (unreviewed entries).

Sub-pathway: L-valine from pyruvate
Step 1 of 4: acetolactate synthase (EC 2.2.1.6). Genes: PDIG_80810 (K9F9U8), PDIG_78690 (K9FYH5)
  2 pyruvate + H(+) = (2S)-2-acetolactate + CO2 [RHEA:25249]
Step 2 of 4: ketol-acid reductoisomerase (NADP(+)) (EC 1.1.1.86); ketol-acid reductoisomerase [NAD(P)(+)] (EC 1.1.1.383). Genes: PDIG_22110 (K9G235)
  (2R)-2,3-dihydroxy-3-methylbutanoate + NADP(+) = (2S)-2-acetolactate + NADPH + H(+) [RHEA:22068]
  (2R,3R)-2,3-dihydroxy-3-methylpentanoate + NADP(+) = (S)-2-ethyl-2-hydroxy-3-oxobutanoate + NADPH + H(+) [RHEA:13493]
Step 3 of 4: dihydroxy-acid dehydratase (EC 4.2.1.9). Genes: PDIG_28170 (K9GPP8)
  (2R)-2,3-dihydroxy-3-methylbutanoate = 3-methyl-2-oxobutanoate + H2O [RHEA:24809]
  (2R,3R)-2,3-dihydroxy-3-methylpentanoate = (S)-3-methyl-2-oxopentanoate + H2O [RHEA:27694]
Step 3 of 4: dihydroxy-acid dehydratase (EC 4.2.1.9). Genes: PDIG_63920 (K9FL41)
  (2R,3R)-2,3-dihydroxy-3-methylpentanoate = (S)-3-methyl-2-oxopentanoate + H2O [RHEA:27694]
  (2R)-2,3-dihydroxy-3-methylbutanoate = 3-methyl-2-oxobutanoate + H2O [RHEA:24809]

Not placed at a step:
Other members. Genes: PDIG_01480 (K9H3G9)
